# Stau1
Organism: Rattus norvegicus (translated from human by orthology)
Evidence: text mining, prediction, high-throughput screens or automatic expansion of pathway diagrams; not curated as such by hand
Identifier: Q9ET50

Text-mined or predicted regulation:
Transcription factors without a cited paper, each regulates transcription of Stau1: A0A0G2K7Q3, Irf2 [ReMap, DoRothEA confidence D]; A0A8I5ZMQ8, E2f4, Egr1, Ets1, Foxa1, Foxp1, Hnf4a, Tfap2c [PAZAR, DoRothEA confidence D]; A6IXY6, Maff, Six5 [ENCODE-proximal]